Chorismate biosynthesis in Flavobacterium cellulosilyticum

Class: Metabolic intermediate biosynthesis. Proteins placed by automatic annotation (unreviewed entries).

Sub-pathway: chorismate from D-erythrose 4-phosphate and phosphoenolpyruvate
Step 3 of 7: 3-dehydroquinate dehydratase (EC 4.2.1.10). Genes: aroQ (E0F76_16755, A0A4R5C605)
  3-dehydroquinate = 3-dehydroshikimate + H2O [RHEA:21096]
Step 5 of 7: shikimate kinase (EC 2.7.1.71). Genes: aroK (E0F76_08665, A0A4R5CJ17)
  shikimate + ATP = 3-phosphoshikimate + ADP + H(+) [RHEA:13121]
Step 6 of 7: 3-phosphoshikimate 1-carboxyvinyltransferase (EC 2.5.1.19). Genes: aroA (E0F76_00085, A0A4R5CLA0)
  3-phosphoshikimate + phosphoenolpyruvate = 5-O-(1-carboxyvinyl)-3-phosphoshikimate + phosphate [RHEA:21256]
Step 7 of 7: chorismate synthase (EC 4.2.3.5). Genes: aroC (E0F76_12550, A0A4R5CCG9)
  5-O-(1-carboxyvinyl)-3-phosphoshikimate = chorismate + phosphate [RHEA:21020]
